Lipoprotein biosynthesis (diacylglyceryl transfer) in Streptomyces candidus

Class: Protein modification. Proteins placed by automatic annotation (unreviewed entries).

Member: phosphatidylglycerol--prolipoprotein diacylglyceryl transferase (EC 2.5.1.145). Genes: lgt (HNQ79_000116, A0A7X0LLU1)
  L-cysteinyl-[prolipoprotein] + a 1,2-diacyl-sn-glycero-3-phospho-(1'-sn-glycerol) = an S-1,2-diacyl-sn-glyceryl-L-cysteinyl-[prolipoprotein] + sn-glycerol 1-phosphate + H(+) [RHEA:56712]
